Organism: Setaria italica
Source: MapMan bin assignment (PLAZA 5.0)

Regulatory protein (6):
Seita.3G031700, Seita.3G312900, Seita.1G081300, Seita.4G253900, Seita.2G085300, Seita.3G356500

MapMan bin: Vesicle trafficking > endocytic trafficking > endocytic recycling
Identifier: 22.4.4
Parent bin: Vesicle trafficking > endocytic trafficking
Child terms with annotated genes: Vesicle trafficking > endocytic trafficking > endocytic recycling > regulatory protein (EHD) (6)
